# Noxa1
Organism: Mus musculus (translated from human by orthology)
Evidence: text mining, prediction, high-throughput screens or automatic expansion of pathway diagrams; not curated as such by hand
Identifier: Q8CJ00
Protein name: NADPH oxidase activator 1

Text-mined or predicted regulation:
Transcription factors without a cited paper, each regulates transcription of Noxa1: Ctcf [HOCOMOCO, JASPAR, PAZAR, DoRothEA confidence C]; Egr1, Esr1, Fos, Sox2, Stat1, Tfap2c [PAZAR, DoRothEA confidence D]; Gabpa, Zbtb7a [ENCODE-proximal]